Menaquinone biosynthesis in Prochlorococcus marinus str. MIT 9301

Class: Quinol/quinone metabolism. Proteins placed by automatic annotation (unreviewed entries).

Sub-pathway: menaquinol from 1,4-dihydroxy-2-naphthoate
Step 2 of 2: demethylmenaquinone methyltransferase (EC 2.1.1.163). Genes: ubiE (P9301_04551, A3PBF3)
  a 2-demethylmenaquinol + S-adenosyl-L-methionine = a menaquinol + S-adenosyl-L-homocysteine + H(+) [RHEA:42640]
